Organism: Homo sapiens
Evidence: text mining, prediction, high-throughput screens or automatic expansion of pathway diagrams; not curated as such by hand

Text-mined or predicted regulation:
- GSK3B (Glycogen synthase kinase-3 beta) acts on [this gene product] [NetworKIN; PMID 17570479]
- RPS6KA3 (Ribosomal protein S6 kinase alpha-3) acts on [this gene product] [NetworKIN; PMID 17570479]
- GLI2 (Transcription activator GLI2) induces transcription of [this gene product] [TFactS, DoRothEA confidence D; PMID 14691458]
- HIF1A (Hypoxia-inducible factor 1-alpha) regulates transcription of [this gene product] [HTRIdb, PAZAR, DoRothEA confidence D; PMID 19828020]
- Transcription factors without a cited paper, each regulates transcription of [this gene product]: CDX2, ELF3, FOXA2, FOXP1, GATA1, GATA6, HES1, HMBOX1, HNF1B, HOXB13, IKZF1, MAFF, MAFG, MAFK, MEIS1, NFE2, NFE2L2, NR1H3, NR2F6, RXRA, SOX13, SOX6, SOX9, STAT2, TERF2, ZEB1 [ReMap, DoRothEA confidence D]; CEBPA, GATA2, RUNX1, SPI1, TAL1 [PAZAR, ReMap, DoRothEA confidence B]; CTCF, E2F4, ESR1, ETS1, FOS, FOXA1, GATA3, MITF, STAT1, TFAP2C, TP53 [PAZAR, DoRothEA confidence D]; E2F1, E2F2 [RegNetwork, TRED, DoRothEA confidence D]; EGR1 [JASPAR, PAZAR, DoRothEA confidence C]; HNF4A [HOCOMOCO, JASPAR, PAZAR, DoRothEA confidence C]; KLF3, PROX1, TCF4 [ARACNe-GTEx, ReMap, DoRothEA confidence C]; MEIS2, NR4A1, PAX6 [HOCOMOCO, ReMap, DoRothEA confidence C]; PGR [ARACNe-GTEx, HOCOMOCO, ReMap, DoRothEA confidence B]; TBX21 [HOCOMOCO, JASPAR, ReMap, DoRothEA confidence C]
- Phosphorylation at Ser681 by CDK2 [KEA; PMID 17570479]; GSK3B [KEA; PMID 17570479]
- Phosphorylation at Ser693 by RPS6KA3 [KEA; PMID 17570479]

Target: ADD3
Identifier: Q9UEY8
Protein name: Gamma-adducin